EMBL GEMs Novosphingobium acidiphilum DSM 19966: Aromatic Acid Breakdown
Organism: Novosphingobium acidiphilum DSM 19966
3 reactions and 2 genes.
The model file names no subsystems; reactions are grouped by the subsystem or pathway that their identifiers have in BiGG, VMH, KEGG or MetaCyc, so a group may be only a fragment of its pathway.

1. HPA permease (3HOXPACt2pp)
   H+ [periplasm] + 3 Hydroxyphenylacetic acid [periplasm] => H+ [cytosol] + 3 Hydroxyphenylacetic acid [cytosol]
   Genes: WP_036520416.1

2. HPA monooxygenase (3HPAOX), EC 1.14.14.9
   H+ + NADH + O2 + 3 Hydroxyphenylacetic acid => H2O + NAD+ + 3-4-Dihydroxyphenylacetate  (cytosol)

3. Phenylacetic acid transport via outer membrane porin (PACt1)
   Phenylacetic acid [extracellular space] <=> Phenylacetic acid [periplasm]
   Genes: WP_028639672.1

Genes: WP_036520416.1, WP_028639672.1